Pentose phosphate pathway in Sulfitobacter donghicola DSW 25 KCTC 12864 JCM 14565
Subsystem of EMBL GEMs Sulfitobacter donghicola DSW 25 KCTC 12864 JCM 14565, a genome-scale metabolic model of Sulfitobacter donghicola DSW 25 KCTC 12864 JCM 14565. It holds 13 reactions and 12 genes.
The model file names no subsystems; reactions are grouped by the subsystem or pathway that their identifiers have in BiGG, VMH, KEGG or MetaCyc, so a group may be only a fragment of its pathway.

reaction | equation | compartment | EC | gene rule | PMID
FBA3: Sedoheptulose 1,7-bisphosphate D-glyceraldehyde-3-phosphate-lyase | Sedoheptulose 1,7-bisphosphate <-> Dihydroxyacetone phosphate + D-Erythrose 4-phosphate | cytosol | 4.1.2.13 | WP_025060526.1 | -
TALA: Transaldolase | Glyceraldehyde 3-phosphate + Sedoheptulose 7-phosphate <-> D-Erythrose 4-phosphate + D-Fructose 6-phosphate | cytosol | 2.2.1.2 | WP_025059874.1 | -
TKT2: Transketolase | D-Erythrose 4-phosphate + D-Xylulose 5-phosphate <-> D-Fructose 6-phosphate + Glyceraldehyde 3-phosphate | cytosol | 2.2.1.1 | WP_025057789.1 | -
TKT1: Transketolase | Alpha-D-Ribose 5-phosphate + D-Xylulose 5-phosphate <-> Glyceraldehyde 3-phosphate + Sedoheptulose 7-phosphate | cytosol | 2.2.1.1 | WP_025057789.1 | -
G6PDH2r: Glucose 6-phosphate dehydrogenase | D-Glucose 6-phosphate + NADP+ <-> 6-phospho-D-glucono-1,5-lactone + H+ + NADPH | cytosol | 1.1.1.49 | WP_025060694.1 | -
PGL: 6-phosphogluconolactonase | 6-phospho-D-glucono-1,5-lactone + H2O -> 6-Phospho-D-gluconate + H+ | cytosol | 3.1.1.31 | WP_081784075.1 | -
EDD: 6-phosphogluconate dehydratase | 6-Phospho-D-gluconate -> 2-Dehydro-3-deoxy-D-gluconate 6-phosphate + H2O | cytosol | 4.2.1.12 | WP_025058348.1 | -
EDA: 2-dehydro-3-deoxy-phosphogluconate aldolase | 2-Dehydro-3-deoxy-D-gluconate 6-phosphate -> Glyceraldehyde 3-phosphate + Pyruvate | cytosol | 4.1.2.55 | WP_025058347.1 | -
GND: Phosphogluconate dehydrogenase | 6-Phospho-D-gluconate + NADP+ -> CO2 + NADPH + D-Ribulose 5-phosphate | cytosol | 1.1.1.44 | WP_025058267.1 | -
RPE: Ribulose 5-phosphate 3-epimerase | D-Ribulose 5-phosphate <-> D-Xylulose 5-phosphate | cytosol | 5.1.3.1 | WP_025058360.1 | -
RPI: Ribose-5-phosphate isomerase | Alpha-D-Ribose 5-phosphate <-> D-Ribulose 5-phosphate | cytosol | 5.3.1.6 | WP_025058050.1 or WP_025059725.1 | -
G6PI: Glucose 6 phosphate isomerase | D-Glucose 6-phosphate <-> Beta D glucose 6 phosphate | cytosol | 5.3.1.9 | WP_025060692.1 | -
G6PBDH: Beta-D-Glucose-6-phosphate NADP+ 1-oxoreductase | NADP+ + Beta D glucose 6 phosphate -> 6-phospho-D-glucono-1,5-lactone + H+ + NADPH | cytosol | 1.1.1.49 | WP_025060694.1 | -